# C5-Branched dibasic acid metabolism - Micromonospora endophytica
KEGG pathway meno00660
Organism: Micromonospora endophytica (Prokaryotes > Bacteria > Actinomycetota > Micromonospora)
Genes are placed on KEGG's reference pathway by orthology. The organism may not use every step.
Only part of this genome's gene assignments is listed here.
Class: Metabolism > Carbohydrate metabolism

[Isoleucine biosynthesis, pyruvate => 2-oxobutanoate (module M00535, partly present)]
(1) Pyruvate => (R)-2-Methylmalate. Reaction R07399.
(2) (R)-2-Methylmalate <=> 2-Methylmaleate. (R)-2-Methylmalate <=> 2-Methylmaleate + H2O (R03896, EC 4.2.1.35). Catalysed by 3-isopropylmalate/(R)-2-methylmalate dehydratase large subunit: leuC (Jiend_14270); 3-isopropylmalate/(R)-2-methylmalate dehydratase small subunit: leuD (Jiend_14260).
(3) 2-Methylmaleate <=> D-erythro-3-Methylmalate. 2-Methylmaleate + H2O <=> D-erythro-3-Methylmalate (R03898, EC 4.2.1.35). Catalysed by 3-isopropylmalate/(R)-2-methylmalate dehydratase large subunit: leuC; 3-isopropylmalate/(R)-2-methylmalate dehydratase small subunit: leuD.
(4) D-erythro-3-Methylmalate <=> 2-Oxobutanoate. 2-Oxobutanoate + CO2 + NADH + H+ <=> D-erythro-3-Methylmalate + NAD+ (R00994, EC 1.1.1.85). Catalysed by 3-isopropylmalate dehydrogenase: leuB (Jiend_14470).

[Further reactions]
* Pyruvate => (S)-2-Acetolactate. (S)-2-Acetolactate + CO2 <=> 2 Pyruvate (R00226, EC 2.2.1.6). Catalysed by acetolactate synthase I/II/III large subunit: ilvB (Jiend_14530); acetolactate synthase I/III small subunit: ilvH (Jiend_14520).
* Itaconate <=> Itaconyl-CoA. ATP + Itaconate + CoA <=> ADP + Orthophosphate + Itaconyl-CoA (R02404, EC 6.2.1.5). Catalysed by succinyl-CoA synthetase alpha subunit: Jiend_37100; succinyl-CoA synthetase beta subunit: sucC1 (Jiend_37090).
